Pathway: One carbon pool by folate - Janthinobacterium lividum
KEGG pathway jlv00670
Organism: Janthinobacterium lividum (Prokaryotes > Bacteria > Betaproteobacteria > Janthinobacterium)
Genes are placed on KEGG's reference pathway by orthology. The organism may not use every step.
Class: Metabolism > Metabolism of cofactors and vitamins

## Methionine degradation (module M00035, complete in this genome)
Step 1: L-Methionine => S-Adenosyl-L-methionine. Orthophosphate + Diphosphate + S-Adenosyl-L-methionine <=> ATP + L-Methionine + H2O (R00177, EC 2.5.1.6). Catalysed by S-adenosylmethionine synthetase: G3257_02665.
Step 2: S-Adenosyl-L-methionine => S-Adenosyl-L-homocysteine. S-Adenosyl-L-methionine + DNA cytosine <=> S-Adenosyl-L-homocysteine + 5-Methylcytosine in DNA (R04858, EC 2.1.1.37). Catalysed by DNA (cytosine-5)-methyltransferase 1: G3257_11385, G3257_24480.
Step 3: S-Adenosyl-L-homocysteine => L-Homocysteine. S-Adenosyl-L-homocysteine + H2O <=> Adenosine + L-Homocysteine (R00192, EC 3.13.2.1). Catalysed by adenosylhomocysteinase: G3257_02670.
Step 4: L-Serine + L-Homocysteine => L-Cystathionine. L-Serine + L-Homocysteine <=> L-Cystathionine + H2O (R01290, EC 4.2.1.22). Catalysed by cystathionine beta-synthase: G3257_19000.

## C1-unit interconversion, prokaryotes (module M00140, partly present)
Step 1: Tetrahydrofolate <=> 5,10-Methylenetetrahydrofolate. 5,10-Methylenetetrahydrofolate + Glycine + H2O <=> Tetrahydrofolate + L-Serine (R00945, EC 2.1.2.1). Catalysed by glycine hydroxymethyltransferase: G3257_09075.
Step 2: 5,10-Methylenetetrahydrofolate <=> 5,10-Methenyltetrahydrofolate. 5,10-Methylenetetrahydrofolate + NADP+ <=> 5,10-Methenyltetrahydrofolate + NADPH (R01220, EC 1.5.1.5). Catalysed by methylenetetrahydrofolate dehydrogenase (NADP+) / methenyltetrahydrofolate cyclohydrolase: folD (G3257_24260).
Step 3: 5,10-Methenyltetrahydrofolate <=> 10-Formyltetrahydrofolate. 5,10-Methenyltetrahydrofolate + H2O <=> 10-Formyltetrahydrofolate + H+ (R01655, EC 3.5.4.9). Catalysed by methylenetetrahydrofolate dehydrogenase (NADP+) / methenyltetrahydrofolate cyclohydrolase: folD.
Step 4: 10-Formyltetrahydrofolate <=> Tetrahydrofolate. Reaction R00943. No gene is listed for this step.

## Further reactions
L-Cystathionine => L-Cysteine. L-Cystathionine + H2O <=> L-Cysteine + Ammonia + 2-Oxobutanoate (R01001, EC 4.4.1.1). Catalysed by cystathionine gamma-lyase: G3257_19005.
5-Methyltetrahydrofolate <=> Tetrahydrofolate. 5-Methyltetrahydrofolate + L-Homocysteine <=> Tetrahydrofolate + L-Methionine (R00946, EC 2.1.1.13). Catalysed by 5-methyltetrahydrofolate--homocysteine methyltransferase: metH (G3257_04970).
Tetrahydrofolate <=> 5,10-Methylenetetrahydrofolate. [Protein]-S8-aminomethyldihydrolipoyllysine + Tetrahydrofolate <=> Dihydrolipoylprotein + 5,10-Methylenetetrahydrofolate + Ammonia (R04125, EC 2.1.2.10). Catalysed by glycine cleavage system T protein (aminomethyltransferase): gcvT (G3257_13625).
5,10-Methylenetetrahydrofolate <=> Dihydrofolate. dUMP + 5,10-Methylenetetrahydrofolate <=> Dihydrofolate + dTMP (R02101, EC 2.1.1.45). Catalysed by thymidylate synthase: G3257_18040.
Dihydrofolate <=> Tetrahydrofolate. Tetrahydrofolate + NAD+ <=> Dihydrofolate + NADH + H+ (R00936, EC 1.5.1.3). Catalysed by dihydrofolate reductase: G3257_18075.
Dihydrofolate <=> Tetrahydrofolate. Tetrahydrofolate + NADP+ <=> Dihydrofolate + NADPH + H+ (R00939, EC 1.5.1.3). Catalysed by dihydrofolate reductase: G3257_18075.
5,10-Methylenetetrahydrofolate => 5-Methyltetrahydrofolate. 5-Methyltetrahydrofolate + NAD+ <=> 5,10-Methylenetetrahydrofolate + NADH + H+ (R07168, EC 1.5.1.54). Catalysed by methylenetetrahydrofolate reductase (NADH): G3257_01370, metF (G3257_02680).
5,10-Methenyltetrahydrofolate => Folinic acid. Folinic acid <=> 5,10-Methenyltetrahydrofolate + H2O (R02300, EC 2.1.2.10). Catalysed by glycine cleavage system T protein (aminomethyltransferase): gcvT.
Folinic acid => 5,10-Methenyltetrahydrofolate. ATP + Folinic acid + H+ <=> ADP + Orthophosphate + 5,10-Methenyltetrahydrofolate (R02301, EC 6.3.3.2). Catalysed by 5-formyltetrahydrofolate cyclo-ligase: G3257_02685.
5,10-Methenyltetrahydrofolate => Tetrahydrofolate. 5'-Phosphoribosylglycinamide + 5,10-Methenyltetrahydrofolate + H2O <=> 5'-Phosphoribosyl-N-formylglycinamide + Tetrahydrofolate (R04326, EC 2.1.2.2). Catalysed by phosphoribosylglycinamide formyltransferase 1: G3257_24140.
10-Formyltetrahydrofolate => Tetrahydrofolate. 10-Formyltetrahydrofolate + H2O <=> Formate + Tetrahydrofolate (R00944, EC 3.5.1.10). Catalysed by formyltetrahydrofolate deformylase: purU (G3257_10180).
10-Formyltetrahydrofolate <=> Tetrahydrofolate. 10-Formyltetrahydrofolate + 5'-Phosphoribosylglycinamide <=> Tetrahydrofolate + 5'-Phosphoribosyl-N-formylglycinamide (R04325, EC 2.1.2.2). Catalysed by phosphoribosylglycinamide formyltransferase 1: G3257_24140.
10-Formyltetrahydrofolate <=> Tetrahydrofolate. 10-Formyltetrahydrofolate + 1-(5'-Phosphoribosyl)-5-amino-4-imidazolecarboxamide <=> Tetrahydrofolate + 1-(5'-Phosphoribosyl)-5-formamido-4-imidazolecarboxamide (R04560, EC 2.1.2.3). Catalysed by phosphoribosylaminoimidazolecarboxamide formyltransferase / IMP cyclohydrolase: purH (G3257_05150).
Folate => Tetrahydrofolate. Tetrahydrofolate + 2 NAD+ <=> Folate + 2 NADH + 2 H+ (R00937, EC 1.5.1.3). Catalysed by dihydrofolate reductase: G3257_18075.
Folate => Tetrahydrofolate. Tetrahydrofolate + 2 NADP+ <=> Folate + 2 NADPH + 2 H+ (R00940, EC 1.5.1.3). Catalysed by dihydrofolate reductase: G3257_18075.
Folate <=> Dihydrofolate. Dihydrofolate + NAD+ <=> Folate + NADH + H+ (R02235, EC 1.5.1.3). Catalysed by dihydrofolate reductase: G3257_18075.
Folate <=> Dihydrofolate. Dihydrofolate + NADP+ <=> Folate + NADPH + H+ (R02236, EC 1.5.1.3). Catalysed by dihydrofolate reductase: G3257_18075.

## Other genes on the map
gcvP (G3257_13615): aminomethyl-transferring glycine dehydrogenase [K00281; EC 1.4.4.2]
G3257_00460: dihydrolipoyl dehydrogenase [K00382; EC 1.8.1.4]
lpdA (G3257_22060): dihydrolipoyl dehydrogenase [K00382; EC 1.8.1.4]
lpdA (G3257_24245): dihydrolipoyl dehydrogenase [K00382; EC 1.8.1.4]
gcvH (G3257_13620): glycine cleavage system protein GcvH [K02437]

## Modules complete in this genome
Tetrahydrofolate biosynthesis, GTP => THF (M00126)
Methionine degradation (M00035)
Cysteine biosynthesis, homocysteine + serine => cysteine (M00338)
Glycine cleavage system (M00621)
